One subsystem of EMBL GEMs Pseudomonas thermotolerans DSM 14292, a genome-scale metabolic model of Pseudomonas thermotolerans DSM 14292: 50 reactions and 26 genes.
The model file names no subsystems; reactions are grouped by the subsystem or pathway that their identifiers have in BiGG, VMH, KEGG or MetaCyc, so a group may be only a fragment of its pathway.

reaction | equation | compartment | EC | gene rule | PMID
Acyl-CoA dehydrogenase (butanoyl-CoA) | Butanoyl-CoA + FAD <-> Crotonoyl-CoA + FADH2 | cytosol | 1.3.99.3 | WP_017937197.1 or WP_017937529.1 or WP_017938210.1 or WP_017939385.1 or WP_017939386.1 or WP_017939923.1 | -
3-hydroxyacyl-CoA dehydratase (3-hydroxybutanoyl-CoA) | (S)-3-Hydroxybutanoyl-CoA <-> Crotonoyl-CoA + H2O | cytosol | 4.2.1.55 | WP_017938273.1 or WP_017938351.1 or WP_017939230.1 | -
Acyl-CoA dehydrogenase (hexanoyl-CoA) | FAD + Hexanoyl-CoA (n-C6:0CoA) <-> FADH2 + Trans-Hex-2-enoyl-CoA | cytosol | 1.3.99.3 | WP_017937197.1 or WP_017937529.1 or WP_017938210.1 or WP_017939385.1 or WP_017939386.1 or WP_017939923.1 | -
3-hydroxyacyl-CoA dehydratase (3-hydroxyhexanoyl-CoA) | (S)-3-Hydroxyhexanoyl-CoA <-> H2O + Trans-Hex-2-enoyl-CoA | cytosol | 4.2.1.74 | WP_017938273.1 or WP_017938351.1 or WP_017938785.1 or WP_017939230.1 | -
Acyl-CoA dehydrogenase (octanoyl-CoA) | FAD + Octanoyl-CoA (n-C8:0CoA) <-> FADH2 + Trans-Oct-2-enoyl-CoA | cytosol | 1.3.99.3 | WP_017937197.1 or WP_017937529.1 or WP_017939385.1 or WP_017939386.1 or WP_017939923.1 | -
3-hydroxyacyl-CoA dehydratase (3-hydroxyoctanoyl-CoA) | (S)-3-Hydroxyoctanoyl-CoA <-> H2O + Trans-Oct-2-enoyl-CoA | cytosol | 4.2.1.74 | WP_017938273.1 or WP_017938351.1 or WP_017938785.1 or WP_017939230.1 | -
Acyl-CoA dehydrogenase (dodecanoyl-CoA) | Dodecanoyl-CoA (n-C12:0CoA) + FAD -> Trans-Dodec-2-enoyl-CoA + FADH2 | cytosol | 1.3.99.3 | WP_017937197.1 or WP_017937529.1 or WP_017939385.1 or WP_017939386.1 or WP_017939923.1 | -
3-hydroxyacyl-CoA dehydratase (3-hydroxydodecanoyl-CoA) | (S)-3-Hydroxydodecanoyl-CoA <-> Trans-Dodec-2-enoyl-CoA + H2O | cytosol | 4.2.1.74 | WP_017938273.1 or WP_017938351.1 or WP_017939230.1 | -
Acyl-CoA dehydrogenase (tetradecanoyl-CoA) | FAD + Tetradecanoyl-CoA (n-C14:0CoA) <-> FADH2 + Trans-Tetradec-2-enoyl-CoA | cytosol | 1.3.99.3 | WP_017937197.1 or WP_017937529.1 or WP_017939385.1 or WP_017939386.1 or WP_017939923.1 | -
3-cis-2-trans-enoyl-CoA isomerase | Tetradecenoyl-CoA (n-C14:1CoA) <-> Trans-Tetradec-2-enoyl-CoA | cytosol | 5.3.3.8 | WP_017937061.1 or WP_017938351.1 | -
3-hydroxyacyl-CoA dehydratase (3-hydroxytetradecanoyl-CoA) | (S)-3-Hydroxytetradecanoyl-CoA <-> H2O + Trans-Tetradec-2-enoyl-CoA | cytosol | 4.2.1.74 | WP_017938273.1 or WP_017938351.1 or WP_017938785.1 or WP_017939230.1 | -
Acyl-CoA dehydrogenase (octadecanoyl-CoA) | FAD + Stearoyl-CoA (n-C18:0CoA) <-> FADH2 + Trans-Octadec-2-enoyl-CoA | cytosol | - | WP_017937197.1 or WP_017937529.1 or WP_017939385.1 or WP_017939386.1 | -
3-cis-2-trans-enoyl-CoA isomerase | Octadecenoyl-CoA (n-C18:1CoA) <-> Trans-Octadec-2-enoyl-CoA | cytosol | 5.3.3.8 | WP_017937061.1 or WP_017938351.1 | -
3-hydroxyacyl-CoA dehydratase (3-hydroxyoctadecanoyl-CoA) | (S)-3-Hydroxyoctadecanoyl-CoA <-> H2O + Trans-Octadec-2-enoyl-CoA | cytosol | 4.2.1.134 | WP_017938351.1 | -
3-cis-2-trans-enoyl-CoA isomerase | Hexadecenoyl-CoA (n-C16:1CoA) <-> Trans-Hexadec-2-enoyl-CoA | cytosol | 5.3.3.8 | WP_017937061.1 or WP_017938351.1 | -
Acyl-CoA dehydrogenase (hexadecanoyl-CoA) | FAD + Palmitoyl-CoA (n-C16:0CoA) <-> FADH2 + Trans-Hexadec-2-enoyl-CoA | cytosol | 1.3.99.3 | WP_017937197.1 or WP_017937529.1 or WP_017939385.1 or WP_017939386.1 or WP_017939923.1 | -
3-hydroxyacyl-CoA dehydratase (3-hydroxyhexadecanoyl-CoA) | (S)-3-Hydroxyhexadecanoyl-CoA <-> H2O + Trans-Hexadec-2-enoyl-CoA | cytosol | 4.2.1.74 | WP_017938273.1 or WP_017938351.1 or WP_017938785.1 or WP_017939230.1 | -
Acetyl-CoA C-acetyltransferase | 2 Acetyl-CoA <-> Acetoacetyl-CoA + CoA | cytosol | 2.3.1.9 | WP_017938180.1 or WP_017938347.1 or WP_017940134.1 | -
3-hydroxyacyl-CoA dehydrogenase (acetoacetyl-CoA) | Acetoacetyl-CoA + H+ + NADH <-> (S)-3-Hydroxybutanoyl-CoA + NAD+ | cytosol | 1.1.1.35 | WP_017938351.1 | -
3-hydroxyacyl-CoA dehydrogenase (acetoacetyl-CoA) | (S)-3-Hydroxybutanoyl-CoA + NAD+ -> Acetoacetyl-CoA + H+ + NADH | cytosol | 1.1.1.35 | WP_017937061.1 or WP_017938212.1 or WP_017938351.1 or WP_017939230.1 | -
3-ketoacyl-CoA thiolase | Acetoacetyl-CoA + CoA -> 2 Acetyl-CoA | cytosol | 2.3.1.9 | WP_017938211.1 or WP_017940134.1 or WP_026146592.1 | -
Acetyl-CoA C-acyltransferase (butanoyl-CoA) (r) | Acetyl-CoA + Butanoyl-CoA <-> 3-Oxohexanoyl-CoA + CoA | cytosol | 2.3.1.9 | WP_017938347.1 or WP_017940134.1 | -
3-hydroxyacyl-CoA dehydrogenase (3-oxohexanoyl-CoA) | 3-Oxohexanoyl-CoA + H+ + NADH <-> (S)-3-Hydroxyhexanoyl-CoA + NAD+ | cytosol | 1.1.1.35 | WP_017938351.1 | -
3-hydroxyacyl-CoA dehydrogenase (3-oxohexanoyl-CoA) | (S)-3-Hydroxyhexanoyl-CoA + NAD+ -> 3-Oxohexanoyl-CoA + H+ + NADH | cytosol | 1.1.1.35 | WP_017937061.1 or WP_017938212.1 or WP_017938351.1 or WP_017939230.1 | -
Acetyl-CoA C-acyltransferase (hexanoyl-CoA) (r) | Acetyl-CoA + Hexanoyl-CoA (n-C6:0CoA) <-> 3-Oxooctanoyl-CoA + CoA | cytosol | 2.3.1.9 | WP_017938347.1 or WP_017940134.1 | -
3-hydroxyacyl-CoA dehydrogenase (3-oxooctanoyl-CoA) | 3-Oxooctanoyl-CoA + H+ + NADH <-> (S)-3-Hydroxyoctanoyl-CoA + NAD+ | cytosol | 1.1.1.35 | WP_017938351.1 | -
3-hydroxyacyl-CoA dehydrogenase (3-oxooctanoyl-CoA) | (S)-3-Hydroxyoctanoyl-CoA + NAD+ -> 3-Oxooctanoyl-CoA + H+ + NADH | cytosol | 1.1.1.35 | WP_017937061.1 or WP_017938212.1 or WP_017938351.1 or WP_017939230.1 | -
Acetyl-CoA C-acyltransferase (octanoyl-CoA) (r) | Acetyl-CoA + Octanoyl-CoA (n-C8:0CoA) <-> 3-Oxodecanoyl-CoA + CoA | cytosol | 2.3.1.9 | WP_017938347.1 or WP_017940134.1 | -
3-hydroxyacyl-CoA dehydrogenase (3-oxodecanoyl-CoA) | 3-Oxodecanoyl-CoA + H+ + NADH <-> (S)-3-Hydroxydecanoyl-CoA + NAD+ | cytosol | 1.1.1.35 | WP_017938351.1 | -
3-hydroxyacyl-CoA dehydratase (3-hydroxydecanoyl-CoA) | (S)-3-Hydroxydecanoyl-CoA <-> Trans-Dec-2-enoyl-CoA + H2O | cytosol | 4.2.1.74 | WP_017938273.1 or WP_017938351.1 or WP_017938785.1 or WP_017939230.1 | -
Acyl-CoA dehydrogenase (decanoyl-CoA) | Decanoyl-CoA (n-C10:0CoA) + FAD <-> Trans-Dec-2-enoyl-CoA + FADH2 | cytosol | 1.3.99.3 | WP_017937197.1 or WP_017937529.1 or WP_017939385.1 or WP_017939386.1 or WP_017939923.1 | -
3-hydroxyacyl-CoA dehydrogenase (3-oxodecanoyl-CoA) | (S)-3-Hydroxydecanoyl-CoA + NAD+ -> 3-Oxodecanoyl-CoA + H+ + NADH | cytosol | 1.1.1.35 | WP_017937061.1 or WP_017938212.1 or WP_017938351.1 or WP_017939230.1 | -
Acetyl-CoA C-acyltransferase (dodecanoyl-CoA) (r) | Acetyl-CoA + Dodecanoyl-CoA (n-C12:0CoA) <-> 3-Oxotetradecanoyl-CoA + CoA | cytosol | 2.3.1.9 | WP_017938347.1 or WP_017940134.1 | -
3-hydroxyacyl-CoA dehydrogenase (3-oxotetradecanoyl-CoA) | 3-Oxotetradecanoyl-CoA + H+ + NADH <-> (S)-3-Hydroxytetradecanoyl-CoA + NAD+ | cytosol | 1.1.1.35 | WP_017938351.1 | -
3-hydroxyacyl-CoA dehydrogenase (3-oxotetradecanoyl-CoA) | (S)-3-Hydroxytetradecanoyl-CoA + NAD+ -> 3-Oxotetradecanoyl-CoA + H+ + NADH | cytosol | 1.1.1.35 | WP_017937061.1 or WP_017938212.1 or WP_017938351.1 or WP_017939230.1 | -
Acetyl-CoA C-acyltransferase (tetradecanoyl-CoA) (r) | Acetyl-CoA + Tetradecanoyl-CoA (n-C14:0CoA) <-> 3-Oxohexadecanoyl-CoA + CoA | cytosol | 2.3.1.9 | WP_017938347.1 or WP_017940134.1 | -
3-hydroxyacyl-CoA dehydrogenase (3-oxohexadecanoyl-CoA) | 3-Oxohexadecanoyl-CoA + H+ + NADH <-> (S)-3-Hydroxyhexadecanoyl-CoA + NAD+ | cytosol | 1.1.1.35 | WP_017938351.1 | -
3-hydroxyacyl-CoA dehydrogenase (3-oxohexadecanoyl-CoA) | (S)-3-Hydroxyhexadecanoyl-CoA + NAD+ -> 3-Oxohexadecanoyl-CoA + H+ + NADH | cytosol | 1.1.1.35 | WP_017937061.1 or WP_017938212.1 or WP_017938351.1 or WP_017939230.1 | -
Acetyl-CoA acyltransferase (hexadecanoyl-CoA), (r) | 3-Oxooctadecanoyl-CoA + CoA <-> Acetyl-CoA + Palmitoyl-CoA (n-C16:0CoA) | cytosol | - | WP_017938347.1 or WP_017940134.1 | -
Acetyl-CoA carboxylase | Acetyl-CoA + ATP + Bicarbonate -> ADP + H+ + Malonyl-CoA + Phosphate | cytosol | 6.4.1.2 | WP_017937039.1 and WP_017937040.1 and WP_017938383.1 and WP_017938813.1 | -
Malonyl-CoA-ACP transacylase | Acyl carrier protein + Malonyl-CoA <-> CoA + Malonyl-[acyl-carrier protein] | cytosol | 2.3.1.86 | WP_026146374.1 | -
Beta-ketoacyl-ACP synthase | Acetyl-ACP + H+ + Malonyl-[acyl-carrier protein] -> Acyl carrier protein + Acetoacetyl-ACP + CO2 | cytosol | 2.3.1.86 | WP_017937606.1 or WP_017938009.1 or WP_017939276.1 | -
Acetyl-CoA ACP transacylase | Acyl carrier protein + Acetyl-CoA <-> Acetyl-ACP + CoA | cytosol | 2.3.1.86 | WP_017937606.1 or WP_017938009.1 or WP_017939276.1 or (WP_017937819.1 and WP_017938009.1) | -
Beta-ketoacyl-ACP synthase (2) | Acetyl-CoA + H+ + Malonyl-[acyl-carrier protein] -> Acetoacetyl-ACP + CO2 + CoA | cytosol | 2.3.1.180 | WP_017938009.1 | -
Malonyl-ACP decarboxylase | H+ + Malonyl-[acyl-carrier protein] -> Acetyl-ACP + CO2 | cytosol | 4.1.1.87 | WP_017938009.1 or WP_017939276.1 | -
Acetyl-CoA C-acyltransferase (decanoyl-CoA) (r) | 3-Oxododecanoyl-CoA + CoA -> Acetyl-CoA + Decanoyl-CoA (n-C10:0CoA) | cytosol | 2.3.1.9 | WP_017938347.1 or WP_017940134.1 | -
3-hydroxyacyl-CoA dehydrogenase (3-oxododecanoyl-CoA) | 3-Oxododecanoyl-CoA + H+ + NADH <-> (S)-3-Hydroxydodecanoyl-CoA + NAD+ | cytosol | 1.1.1.35 | WP_017938351.1 | -
3-hydroxyacyl-CoA dehydrogenase (3-oxododecanoyl-CoA) | (S)-3-Hydroxydodecanoyl-CoA + NAD+ -> 3-Oxododecanoyl-CoA + H+ + NADH | cytosol | 1.1.1.35 | WP_017937061.1 or WP_017938212.1 or WP_017938351.1 or WP_017939230.1 | -
3-hydroxyacyl-CoA dehydrogenase (3-oxooctadecanoyl-CoA), peroxisomal | 3-Oxooctadecanoyl-CoA + H+ + NADH <-> (S)-3-Hydroxyoctadecanoyl-CoA + NAD+ | cytosol | 1.1.1.35 | WP_017938351.1 | -
3-hydroxyacyl-CoA dehydrogenase (3-oxooctadecanoyl-CoA) | (S)-3-Hydroxyoctadecanoyl-CoA + NAD+ -> 3-Oxooctadecanoyl-CoA + H+ + NADH | cytosol | 1.1.1.35 | WP_017937061.1 or WP_017938351.1 | -

Genes: WP_017938180.1, WP_017938347.1, WP_017940134.1, WP_017937039.1, WP_017937040.1, WP_017938383.1, WP_017938813.1, WP_017937197.1, WP_017937529.1, WP_017938210.1, WP_017939385.1, WP_017939386.1, WP_017939923.1, WP_017937606.1, WP_017938009.1, WP_017939276.1, WP_017937819.1, WP_017937061.1, WP_017938351.1, WP_017938273.1, WP_017939230.1, WP_017938785.1, WP_017938212.1, WP_017938211.1, WP_026146592.1, WP_026146374.1

Subsystem: Membrane Lipid Metabolism